Clusters of the STRING functional association network
Organism: Loktanella salsilacus
Each line gives the genes, then the name.

SFK70626.1 (AsmA-like C-terminal region); SFK70650.1 (Peroxiredoxin Q/BCP); SFK70670.1 (Uncharacterized conserved protein, contains ferritin-like DUF455 domai); SFK70695.1 (Murein DD-endopeptidase MepM and murein hydrolase activator NlpD, cont); SFK70720.1 (Protein CcmA, bactofilin family); SFK70743.1 (Drug resistance transporter, EmrB/QacA subfamily) -> Mixed, incl. Bactofilin A/B, and Peroxiredoxin, AhpC-type
SFK71864.1 (Alanine racemase); SFK71884.1 (Hypothetical protein); SFK71901.1 (Paraquat-inducible protein A); radA (DNA repair protein RadA/Sms); SFK71940.1 (Membrane protein required for colicin V production); SFL32666.1 (Broad specificity phosphatase PhoE); SFL32680.1 (Glutathione S-transferase); SFL32697.1 (Saccharopine dehydrogenase (NAD+, L-lysine-forming)) -> Mixed, incl. Alanine metabolic process, and Recombinational repair
SFK90969.1 (Hypothetical protein); SFL37267.1 (Conserved hypothetical protein); SFL37289.1 (Hypothetical protein); SFL37213.1 (Hypothetical protein); lgt (Prolipoprotein diacylglyceryl transferase) -> Mixed, incl. Alanine racemase, N-terminal, and Lipoprotein metabolic process
rplU (LSU ribosomal protein L21P); rpmA (LSU ribosomal protein L27P); rpsD (SSU ribosomal protein S4P); rpmE (LSU ribosomal protein L31P); rplS (LSU ribosomal protein L19P); rpsP (SSU ribosomal protein S16P); rplI (LSU ribosomal protein L9P); rpsR (SSU ribosomal protein S18P); rpsF (SSU ribosomal protein S6P); rpmF (LSU ribosomal protein L32P); rplM (LSU ribosomal protein L13P); rpsI (SSU ribosomal protein S9P); SFL06325.1 (SSU ribosomal protein S1P); rplY (LSU ribosomal protein L25P); rpmG (LSU ribosomal protein L33P); rpmI (LSU ribosomal protein L35P); rplT (LSU ribosomal protein L20P); rpmH (LSU ribosomal protein L34P); rplQ (LSU ribosomal protein L17P); rpsK (SSU ribosomal protein S11P); rpsM (SSU ribosomal protein S13P); rplO (LSU ribosomal protein L15P); rpmD (LSU ribosomal protein L30P); rpsE (SSU ribosomal protein S5P); rplR (LSU ribosomal protein L18P); rplF (LSU ribosomal protein L6P); rpsH (SSU ribosomal protein S8P); rpsN (SSU ribosomal protein S14P); rplE (LSU ribosomal protein L5P); rplX (LSU ribosomal protein L24P); rplN (LSU ribosomal protein L14P); rpsQ (SSU ribosomal protein S17P); rpmC (Ribosomal protein L29); rplP (LSU ribosomal protein L16P); rpsC (SSU ribosomal protein S3P); rplV (LSU ribosomal protein L22P); rpsS (SSU ribosomal protein S19P); rplB (LSU ribosomal protein L2P); rplW (LSU ribosomal protein L23P); rplD (LSU ribosomal protein L4P); rplC (LSU ribosomal protein L3P); rpsJ (SSU ribosomal protein S10P); rpmJ (LSU ribosomal protein L36P); rpsO (SSU ribosomal protein S15P); rpsT (SSU ribosomal protein S20P); rpmB (LSU ribosomal protein L28P); rpsU (SSU ribosomal protein S21P); rpsB (Small subunit ribosomal protein S2); rplL (LSU ribosomal protein L12P); rpsG (SSU ribosomal protein S7P); fusA (Translation elongation factor 2 (EF-2/EF-G)); rplA (LSU ribosomal protein L1P); rplJ (LSU ribosomal protein L10P) -> Ribosomal protein
SFK71273.1 (Cytochrome P450); SFK71563.1 (PhoP regulatory network protein YrbL); SFK69422.1 (1-acyl-sn-glycerol-3-phosphate acyltransferase); SFK73149.1 (Protease I); SFK80337.1 (Subtilase family protein); SFK80350.1 (PAP2 superfamily protein); SFK80366.1 (Hypothetical protein); SFK80382.1 (Animal haem peroxidase); SFK80399.1 (PGAP1-like protein); SFK84745.1 (Sodium/proton antiporter, CPA1 family); SFK87490.1 (NADP-dependent 3-hydroxy acid dehydrogenase YdfG); SFK87497.1 (Hypothetical protein); SFK87510.1 (NUDIX domain-containing protein); SFK87528.1 (Acetoin utilization protein AcuC); SFK88298.1 (Homodimeric glycerol 3-phosphate dehydrogenase (quinone)); glpK (Glycerol kinase); SFK94256.1 (Uncharacterized protein); SFK97853.1 (DKNYY family protein); SFK98558.1 (Tetratricopeptide repeat-containing protein); SFK98995.1 (Ankyrin repeat); plsY (Acyl-phosphate glycerol-3-phosphate acyltransferase); SFL01806.1 (Hypothetical protein); SFL07315.1 (Endonuclease YncB, thermonuclease family); SFL14405.1 (Hypothetical protein); SFL14424.1 (Acetoin utilization deacetylase AcuC); SFL11463.1 (Sulfotransferase domain-containing protein); gpsA (Glycerol-3-phosphate dehydrogenase (NAD(P)+)); SFL16148.1 (Monoamine oxidase); SFL25302.1 (Uncharacterized membrane protein); SFL25321.1 (Uncharacterized conserved protein YbjT, contains NAD(P)-binding and DU); SFL24067.1 (Glycerol-3-phosphate acyltransferase); SFL30065.1 (Hypothetical protein); SFL35014.1 (RNA polymerase sigma-70 factor, ECF subfamily); SFL35038.1 (Hypothetical protein); SFL35059.1 (Heavy-metal resistance); SFL35610.1 (Hemolysin III); SFL35868.1 (ATP-dependent helicase HrpB); SFL34947.1 (8-oxo-dGTP pyrophosphatase MutT, NUDIX family); SFL34970.1 (Uncharacterized conserved protein, DUF983 family); SFL34992.1 (Ca2+-binding protein, EF-hand superfamily); SFL38436.1 (Hypothetical protein); rpoZ (DNA-directed RNA polymerase subunit omega); SFL44957.1 (Hypothetical protein); SFL47888.1 (Hypothetical protein); SFL47910.1 (1-acyl-sn-glycerol-3-phosphate acyltransferase); SFL47927.1 (Cell division transport system permease protein); SFL47944.1 (Cell division transport system ATP-binding protein); SFL47958.1 (MJ0042 family finger-like domain-containing protein); SFL47977.1 (Hypothetical protein); SFL49983.1 (Excalibur calcium-binding domain-containing protein); SFL54805.1 (EF-hand domain pair); SFL56544.1 (Sterol desaturase/sphingolipid hydroxylase, fatty acid hydroxylase sup); SFL60778.1 (Sterol desaturase/sphingolipid hydroxylase, fatty acid hydroxylase sup); SFL64274.1 (LssY C-terminus); SFL65421.1 (Protein of unknown function); SFL66887.1 (Sulfotransferase family protein) -> Mostly uncharacterized, incl. Glycerolipid metabolism, and Serine-type endopeptidase activity
SFK71563.1 (PhoP regulatory network protein YrbL); SFK69422.1 (1-acyl-sn-glycerol-3-phosphate acyltransferase); SFK73149.1 (Protease I); SFK80337.1 (Subtilase family protein); SFK80350.1 (PAP2 superfamily protein); SFK80366.1 (Hypothetical protein); SFK80382.1 (Animal haem peroxidase); SFK80399.1 (PGAP1-like protein); SFK84745.1 (Sodium/proton antiporter, CPA1 family); SFK87490.1 (NADP-dependent 3-hydroxy acid dehydrogenase YdfG); SFK87497.1 (Hypothetical protein); SFK87510.1 (NUDIX domain-containing protein); SFK87528.1 (Acetoin utilization protein AcuC); SFK88298.1 (Homodimeric glycerol 3-phosphate dehydrogenase (quinone)); glpK (Glycerol kinase); SFK94256.1 (Uncharacterized protein); SFK97853.1 (DKNYY family protein); SFK98558.1 (Tetratricopeptide repeat-containing protein); SFK98995.1 (Ankyrin repeat); plsY (Acyl-phosphate glycerol-3-phosphate acyltransferase); SFL01806.1 (Hypothetical protein); SFL14405.1 (Hypothetical protein); SFL14424.1 (Acetoin utilization deacetylase AcuC); SFL11463.1 (Sulfotransferase domain-containing protein); gpsA (Glycerol-3-phosphate dehydrogenase (NAD(P)+)); SFL16148.1 (Monoamine oxidase); SFL24067.1 (Glycerol-3-phosphate acyltransferase); SFL30065.1 (Hypothetical protein); SFL35014.1 (RNA polymerase sigma-70 factor, ECF subfamily); SFL35038.1 (Hypothetical protein); SFL35059.1 (Heavy-metal resistance); SFL35610.1 (Hemolysin III); SFL35868.1 (ATP-dependent helicase HrpB); SFL34947.1 (8-oxo-dGTP pyrophosphatase MutT, NUDIX family); SFL34970.1 (Uncharacterized conserved protein, DUF983 family); SFL34992.1 (Ca2+-binding protein, EF-hand superfamily); SFL38436.1 (Hypothetical protein); rpoZ (DNA-directed RNA polymerase subunit omega); SFL44957.1 (Hypothetical protein); SFL47888.1 (Hypothetical protein); SFL47910.1 (1-acyl-sn-glycerol-3-phosphate acyltransferase); SFL47927.1 (Cell division transport system permease protein); SFL47944.1 (Cell division transport system ATP-binding protein); SFL47958.1 (MJ0042 family finger-like domain-containing protein); SFL47977.1 (Hypothetical protein); SFL54805.1 (EF-hand domain pair); SFL65421.1 (Protein of unknown function); SFL66887.1 (Sulfotransferase family protein) -> Mostly uncharacterized, incl. Glycerolipid metabolism, and Serine-type endopeptidase activity
SFK71563.1 (PhoP regulatory network protein YrbL); SFK73149.1 (Protease I); SFK80337.1 (Subtilase family protein); SFK80350.1 (PAP2 superfamily protein); SFK80366.1 (Hypothetical protein); SFK80382.1 (Animal haem peroxidase); SFK80399.1 (PGAP1-like protein); SFK84745.1 (Sodium/proton antiporter, CPA1 family); SFK87490.1 (NADP-dependent 3-hydroxy acid dehydrogenase YdfG); SFK87497.1 (Hypothetical protein); SFK87510.1 (NUDIX domain-containing protein); SFK87528.1 (Acetoin utilization protein AcuC); SFK94256.1 (Uncharacterized protein); SFK97853.1 (DKNYY family protein); SFK98558.1 (Tetratricopeptide repeat-containing protein); SFK98995.1 (Ankyrin repeat); SFL14405.1 (Hypothetical protein); SFL14424.1 (Acetoin utilization deacetylase AcuC); SFL11463.1 (Sulfotransferase domain-containing protein); SFL16148.1 (Monoamine oxidase); SFL30065.1 (Hypothetical protein); SFL35014.1 (RNA polymerase sigma-70 factor, ECF subfamily); SFL35038.1 (Hypothetical protein); SFL35059.1 (Heavy-metal resistance); SFL35610.1 (Hemolysin III); SFL35868.1 (ATP-dependent helicase HrpB); SFL34947.1 (8-oxo-dGTP pyrophosphatase MutT, NUDIX family); SFL34970.1 (Uncharacterized conserved protein, DUF983 family); SFL34992.1 (Ca2+-binding protein, EF-hand superfamily); SFL38436.1 (Hypothetical protein); rpoZ (DNA-directed RNA polymerase subunit omega); SFL44957.1 (Hypothetical protein); SFL54805.1 (EF-hand domain pair); SFL65421.1 (Protein of unknown function); SFL66887.1 (Sulfotransferase family protein) -> Mostly uncharacterized, incl. EF-hand domain, and Histone deacetylase family
SFK71563.1 (PhoP regulatory network protein YrbL); SFK73149.1 (Protease I); SFK80337.1 (Subtilase family protein); SFK80350.1 (PAP2 superfamily protein); SFK80366.1 (Hypothetical protein); SFK80382.1 (Animal haem peroxidase); SFK80399.1 (PGAP1-like protein); SFK87528.1 (Acetoin utilization protein AcuC); SFK94256.1 (Uncharacterized protein); SFK97853.1 (DKNYY family protein); SFK98558.1 (Tetratricopeptide repeat-containing protein); SFK98995.1 (Ankyrin repeat); SFL14405.1 (Hypothetical protein); SFL14424.1 (Acetoin utilization deacetylase AcuC); SFL11463.1 (Sulfotransferase domain-containing protein); SFL16148.1 (Monoamine oxidase); SFL30065.1 (Hypothetical protein); SFL35610.1 (Hemolysin III); SFL35868.1 (ATP-dependent helicase HrpB); rpoZ (DNA-directed RNA polymerase subunit omega); SFL44957.1 (Hypothetical protein); SFL54805.1 (EF-hand domain pair); SFL65421.1 (Protein of unknown function); SFL66887.1 (Sulfotransferase family protein) -> Mostly uncharacterized, incl. Histone deacetylase family, and Sulfotransferase family
SFK71563.1 (PhoP regulatory network protein YrbL); SFK73149.1 (Protease I); SFK87528.1 (Acetoin utilization protein AcuC); SFK94256.1 (Uncharacterized protein); SFK97853.1 (DKNYY family protein); SFK98558.1 (Tetratricopeptide repeat-containing protein); SFK98995.1 (Ankyrin repeat); SFL14424.1 (Acetoin utilization deacetylase AcuC); SFL11463.1 (Sulfotransferase domain-containing protein); SFL16148.1 (Monoamine oxidase); SFL30065.1 (Hypothetical protein); SFL35610.1 (Hemolysin III); SFL35868.1 (ATP-dependent helicase HrpB); rpoZ (DNA-directed RNA polymerase subunit omega); SFL44957.1 (Hypothetical protein); SFL54805.1 (EF-hand domain pair); SFL65421.1 (Protein of unknown function); SFL66887.1 (Sulfotransferase family protein) -> Mixed, incl. Histone deacetylase family, and Sulfotransferase family
SFK71563.1 (PhoP regulatory network protein YrbL); SFK94256.1 (Uncharacterized protein); SFK97853.1 (DKNYY family protein); SFK98558.1 (Tetratricopeptide repeat-containing protein); SFK98995.1 (Ankyrin repeat); SFL30065.1 (Hypothetical protein); SFL35610.1 (Hemolysin III); SFL35868.1 (ATP-dependent helicase HrpB); rpoZ (DNA-directed RNA polymerase subunit omega); SFL44957.1 (Hypothetical protein); SFL54805.1 (EF-hand domain pair); SFL65421.1 (Protein of unknown function) -> Mostly uncharacterized, incl. EF-hand domain, and mRNA processing
rplU (LSU ribosomal protein L21P); rpmA (LSU ribosomal protein L27P); rpsD (SSU ribosomal protein S4P); rpsP (SSU ribosomal protein S16P); rplI (LSU ribosomal protein L9P); rpsR (SSU ribosomal protein S18P); rpsF (SSU ribosomal protein S6P); rplM (LSU ribosomal protein L13P); rpsI (SSU ribosomal protein S9P); rplY (LSU ribosomal protein L25P); rplQ (LSU ribosomal protein L17P); rpsK (SSU ribosomal protein S11P); rpsM (SSU ribosomal protein S13P); rplO (LSU ribosomal protein L15P); rpmD (LSU ribosomal protein L30P); rpsE (SSU ribosomal protein S5P); rplR (LSU ribosomal protein L18P); rplF (LSU ribosomal protein L6P); rpsN (SSU ribosomal protein S14P); rplE (LSU ribosomal protein L5P); rplX (LSU ribosomal protein L24P); rplN (LSU ribosomal protein L14P); rpsQ (SSU ribosomal protein S17P); rpmC (Ribosomal protein L29); rplP (LSU ribosomal protein L16P); rpsC (SSU ribosomal protein S3P); rplV (LSU ribosomal protein L22P); rpsS (SSU ribosomal protein S19P); rplB (LSU ribosomal protein L2P); rplW (LSU ribosomal protein L23P); rplD (LSU ribosomal protein L4P); rplC (LSU ribosomal protein L3P); rpsJ (SSU ribosomal protein S10P); rpsO (SSU ribosomal protein S15P); rpsB (Small subunit ribosomal protein S2); rplL (LSU ribosomal protein L12P); fusA (Translation elongation factor 2 (EF-2/EF-G)); rplA (LSU ribosomal protein L1P); rplJ (LSU ribosomal protein L10P) -> Ribosomal protein
SFK97853.1 (DKNYY family protein); SFK98995.1 (Ankyrin repeat); SFL35868.1 (ATP-dependent helicase HrpB); SFL44957.1 (Hypothetical protein); SFL54805.1 (EF-hand domain pair) -> Mixed, incl. EF-hand domain, and mRNA processing
rplU (LSU ribosomal protein L21P); rpsD (SSU ribosomal protein S4P); rplM (LSU ribosomal protein L13P); rpsK (SSU ribosomal protein S11P); rpsM (SSU ribosomal protein S13P); rplO (LSU ribosomal protein L15P); rpmD (LSU ribosomal protein L30P); rpsE (SSU ribosomal protein S5P); rplR (LSU ribosomal protein L18P); rplF (LSU ribosomal protein L6P); rpsN (SSU ribosomal protein S14P); rplE (LSU ribosomal protein L5P); rplX (LSU ribosomal protein L24P); rplN (LSU ribosomal protein L14P); rpsQ (SSU ribosomal protein S17P); rpmC (Ribosomal protein L29); rplP (LSU ribosomal protein L16P); rpsC (SSU ribosomal protein S3P); rplV (LSU ribosomal protein L22P); rpsS (SSU ribosomal protein S19P); rplB (LSU ribosomal protein L2P); rplW (LSU ribosomal protein L23P); rplD (LSU ribosomal protein L4P); rplC (LSU ribosomal protein L3P); rpsJ (SSU ribosomal protein S10P); rpsB (Small subunit ribosomal protein S2); rplL (LSU ribosomal protein L12P); fusA (Translation elongation factor 2 (EF-2/EF-G)); rplA (LSU ribosomal protein L1P); rplJ (LSU ribosomal protein L10P) -> rRNA-binding, and Elongation factor Tu GTP binding domain
rpsD (SSU ribosomal protein S4P); rpsK (SSU ribosomal protein S11P); rpsM (SSU ribosomal protein S13P); rplO (LSU ribosomal protein L15P); rpsE (SSU ribosomal protein S5P); rplF (LSU ribosomal protein L6P); rpsN (SSU ribosomal protein S14P); rplE (LSU ribosomal protein L5P); rpsQ (SSU ribosomal protein S17P); rpsC (SSU ribosomal protein S3P); rpsS (SSU ribosomal protein S19P); rplB (LSU ribosomal protein L2P); rpsJ (SSU ribosomal protein S10P); rpsB (Small subunit ribosomal protein S2); fusA (Translation elongation factor 2 (EF-2/EF-G)) -> rRNA-binding
SFK80337.1 (Subtilase family protein); SFK80350.1 (PAP2 superfamily protein); SFK80366.1 (Hypothetical protein); SFK80382.1 (Animal haem peroxidase); SFK80399.1 (PGAP1-like protein); SFL14405.1 (Hypothetical protein) -> Mixed, incl. Haem peroxidase superfamily, and Peptidase S1, PA clan, chymotrypsin-like fold
rpsK (SSU ribosomal protein S11P); rpsM (SSU ribosomal protein S13P); rplF (LSU ribosomal protein L6P); rpsQ (SSU ribosomal protein S17P); rpsC (SSU ribosomal protein S3P); rpsS (SSU ribosomal protein S19P); rplB (LSU ribosomal protein L2P); rpsJ (SSU ribosomal protein S10P); rpsB (Small subunit ribosomal protein S2); fusA (Translation elongation factor 2 (EF-2/EF-G)) -> rRNA-binding, and Elongation factor Tu GTP binding domain
SFK84745.1 (Sodium/proton antiporter, CPA1 family); SFL35014.1 (RNA polymerase sigma-70 factor, ECF subfamily); SFL35038.1 (Hypothetical protein); SFL35059.1 (Heavy-metal resistance); SFL34992.1 (Ca2+-binding protein, EF-hand superfamily) -> Mixed, incl. EF-hand domain, and Cation/H+ exchanger, CPA1 family
SFK69422.1 (1-acyl-sn-glycerol-3-phosphate acyltransferase); SFK88298.1 (Homodimeric glycerol 3-phosphate dehydrogenase (quinone)); glpK (Glycerol kinase); plsY (Acyl-phosphate glycerol-3-phosphate acyltransferase); SFL01806.1 (Hypothetical protein); gpsA (Glycerol-3-phosphate dehydrogenase (NAD(P)+)); SFL24067.1 (Glycerol-3-phosphate acyltransferase); SFL47888.1 (Hypothetical protein); SFL47910.1 (1-acyl-sn-glycerol-3-phosphate acyltransferase); SFL47927.1 (Cell division transport system permease protein); SFL47944.1 (Cell division transport system ATP-binding protein); SFL47958.1 (MJ0042 family finger-like domain-containing protein); SFL47977.1 (Hypothetical protein) -> Mixed, incl. Alditol phosphate metabolic process, and CDP-diacylglycerol metabolic process
SFK69422.1 (1-acyl-sn-glycerol-3-phosphate acyltransferase); SFK88298.1 (Homodimeric glycerol 3-phosphate dehydrogenase (quinone)); glpK (Glycerol kinase); plsY (Acyl-phosphate glycerol-3-phosphate acyltransferase); SFL01806.1 (Hypothetical protein); gpsA (Glycerol-3-phosphate dehydrogenase (NAD(P)+)); SFL24067.1 (Glycerol-3-phosphate acyltransferase) -> Alditol phosphate metabolic process, and CDP-diacylglycerol metabolic process
SFL47888.1 (Hypothetical protein); SFL47910.1 (1-acyl-sn-glycerol-3-phosphate acyltransferase); SFL47927.1 (Cell division transport system permease protein); SFL47944.1 (Cell division transport system ATP-binding protein); SFL47958.1 (MJ0042 family finger-like domain-containing protein) -> Mixed, incl. Coenzyme F420 binding, and CDP-diacylglycerol metabolic process
SFK71273.1 (Cytochrome P450); SFL07315.1 (Endonuclease YncB, thermonuclease family); SFL56544.1 (Sterol desaturase/sphingolipid hydroxylase, fatty acid hydroxylase sup); SFL60778.1 (Sterol desaturase/sphingolipid hydroxylase, fatty acid hydroxylase sup); SFL64274.1 (LssY C-terminus) -> Steroid biosynthesis, and LssY C-terminus
glcB (Malate synthase); SFK74031.1 (Pyruvate carboxylase); SFK74760.1 (Glutamate dehydrogenase (NAD(P)+)); SFK69860.1 (Citrate synthase); SFK70520.1 (Dihydrolipoamide dehydrogenase); lipA (Lipoic acid synthetase); SFK77494.1 (Isocitrate dehydrogenase (NADP)); SFK78199.1 (Arginine:pyruvate transaminase); gcvH (Glycine cleavage system H protein); SFK92659.1 (Succinate-semialdehyde dehydrogenase / glutarate-semialdehyde dehydrog); SFK90911.1 (Aldehyde dehydrogenase (NAD+)); SFK95861.1 (L-proline dehydrogenase); acsA (Acetyl-coenzyme A synthetase); SFL02104.1 (L-glutamine synthetase); SFL02803.1 (Pyruvate dehydrogenase E2 component (dihydrolipoamide acetyltransferas); SFL02824.1 (Pyruvate dehydrogenase E1 component beta subunit); pdhA (Pyruvate dehydrogenase E1 component alpha subunit); SFL01960.1 (Aconitate hydratase); SFL08408.1 (Gamma-glutamylputrescine oxidase); SFL08421.1 (Glutamine synthetase); SFL08840.1 (NADPH-glutathione reductase); SFL13134.1 (Malate dehydrogenase (oxaloacetate-decarboxylating)(NADP+)); SFL14173.1 (Glutamate synthase (NADPH) small subunit); SFL14207.1 (Glutamate synthase (NADPH/NADH) large chain); SFL16891.1 (Gamma-glutamylputrescine oxidase); SFL16909.1 (Glutamate--putrescine ligase); SFL21194.1 (Pyruvate, orthophosphate dikinase); SFL19442.1 (Malate dehydrogenase (oxaloacetate-decarboxylating)(NADP+)); SFL21286.1 (Aldehyde dehydrogenase (NAD+)); lipB (Lipoyl(octanoyl) transferase); SFL25365.1 (Pyruvate/2-oxoglutarate dehydrogenase complex, dihydrolipoamide dehydr); SFL25384.1 (Uncharacterized membrane protein YdjX, TVP38/TMEM64 family, SNARE-asso); mdh (Malate dehydrogenase (NAD)); sucC (succinyl-CoA synthetase (ADP-forming) beta subunit); sucD (succinyl-CoA synthetase (ADP-forming) alpha subunit); SFL24476.1 (2-oxoglutarate dehydrogenase E1 component); SFL24498.1 (2-oxoglutarate dehydrogenase E2 component); SFL24535.1 (Dihydrolipoamide dehydrogenase); SFL27758.1 (Agmatinase); SFL30736.1 (Pyruvate dehydrogenase E1 component); pckA (Phosphoenolpyruvate carboxykinase (ATP)); ackA (Acetate kinase); SFL42254.1 (Phosphate acetyltransferase); fumC (Fumarase, class II); SFL56357.1 (Aminomethyltransferase) -> Mixed, incl. Citrate cycle (TCA cycle), and Aldehyde dehydrogenase, C-terminal
glcB (Malate synthase); SFK74031.1 (Pyruvate carboxylase); SFK69860.1 (Citrate synthase); SFK70520.1 (Dihydrolipoamide dehydrogenase); lipA (Lipoic acid synthetase); SFK77494.1 (Isocitrate dehydrogenase (NADP)); gcvH (Glycine cleavage system H protein); acsA (Acetyl-coenzyme A synthetase); SFL02803.1 (Pyruvate dehydrogenase E2 component (dihydrolipoamide acetyltransferas); SFL02824.1 (Pyruvate dehydrogenase E1 component beta subunit); pdhA (Pyruvate dehydrogenase E1 component alpha subunit); SFL01960.1 (Aconitate hydratase); SFL08840.1 (NADPH-glutathione reductase); SFL13134.1 (Malate dehydrogenase (oxaloacetate-decarboxylating)(NADP+)); SFL21194.1 (Pyruvate, orthophosphate dikinase); SFL19442.1 (Malate dehydrogenase (oxaloacetate-decarboxylating)(NADP+)); lipB (Lipoyl(octanoyl) transferase); SFL25365.1 (Pyruvate/2-oxoglutarate dehydrogenase complex, dihydrolipoamide dehydr); SFL25384.1 (Uncharacterized membrane protein YdjX, TVP38/TMEM64 family, SNARE-asso); mdh (Malate dehydrogenase (NAD)); sucC (succinyl-CoA synthetase (ADP-forming) beta subunit); sucD (succinyl-CoA synthetase (ADP-forming) alpha subunit); SFL24476.1 (2-oxoglutarate dehydrogenase E1 component); SFL24498.1 (2-oxoglutarate dehydrogenase E2 component); SFL24535.1 (Dihydrolipoamide dehydrogenase); SFL30736.1 (Pyruvate dehydrogenase E1 component); pckA (Phosphoenolpyruvate carboxykinase (ATP)); ackA (Acetate kinase); SFL42254.1 (Phosphate acetyltransferase); fumC (Fumarase, class II); SFL56357.1 (Aminomethyltransferase) -> Citrate cycle (TCA cycle), and Phosphate acetyl/butaryl transferase
glcB (Malate synthase); SFK74031.1 (Pyruvate carboxylase); SFK69860.1 (Citrate synthase); SFK77494.1 (Isocitrate dehydrogenase (NADP)); acsA (Acetyl-coenzyme A synthetase); SFL01960.1 (Aconitate hydratase); SFL13134.1 (Malate dehydrogenase (oxaloacetate-decarboxylating)(NADP+)); SFL21194.1 (Pyruvate, orthophosphate dikinase); SFL19442.1 (Malate dehydrogenase (oxaloacetate-decarboxylating)(NADP+)); mdh (Malate dehydrogenase (NAD)); sucC (succinyl-CoA synthetase (ADP-forming) beta subunit); sucD (succinyl-CoA synthetase (ADP-forming) alpha subunit); SFL30736.1 (Pyruvate dehydrogenase E1 component); pckA (Phosphoenolpyruvate carboxykinase (ATP)); ackA (Acetate kinase); SFL42254.1 (Phosphate acetyltransferase); fumC (Fumarase, class II) -> Mixed, incl. Tricarboxylic acid cycle, and Phosphate acetyl/butaryl transferase
glcB (Malate synthase); SFK69860.1 (Citrate synthase); SFK77494.1 (Isocitrate dehydrogenase (NADP)); SFL01960.1 (Aconitate hydratase); SFL13134.1 (Malate dehydrogenase (oxaloacetate-decarboxylating)(NADP+)); SFL19442.1 (Malate dehydrogenase (oxaloacetate-decarboxylating)(NADP+)); mdh (Malate dehydrogenase (NAD)); sucC (succinyl-CoA synthetase (ADP-forming) beta subunit); sucD (succinyl-CoA synthetase (ADP-forming) alpha subunit); fumC (Fumarase, class II) -> Tricarboxylic acid cycle, and Malic enzyme activity
SFL19442.1 (Malate dehydrogenase (oxaloacetate-decarboxylating)(NADP+)); mdh (Malate dehydrogenase (NAD)); sucC (succinyl-CoA synthetase (ADP-forming) beta subunit); sucD (succinyl-CoA synthetase (ADP-forming) alpha subunit); fumC (Fumarase, class II) -> CoA-ligase, and Malate dehydrogenase activity
SFK70520.1 (Dihydrolipoamide dehydrogenase); lipA (Lipoic acid synthetase); gcvH (Glycine cleavage system H protein); SFL02803.1 (Pyruvate dehydrogenase E2 component (dihydrolipoamide acetyltransferas); SFL02824.1 (Pyruvate dehydrogenase E1 component beta subunit); pdhA (Pyruvate dehydrogenase E1 component alpha subunit); SFL08840.1 (NADPH-glutathione reductase); lipB (Lipoyl(octanoyl) transferase); SFL24476.1 (2-oxoglutarate dehydrogenase E1 component); SFL24498.1 (2-oxoglutarate dehydrogenase E2 component); SFL24535.1 (Dihydrolipoamide dehydrogenase); SFL56357.1 (Aminomethyltransferase) -> Mixed, incl. Lipoyl, and Pyridine nucleotide-disulphide oxidoreductase, class I
